Organism: Tengunoibacter tsumagoiensis. Proteins placed by automatic annotation (unreviewed entries).

Other members. Genes: KTT_01850 (A0A401ZU55), KTT_04040 (A0A401ZUF0), KTT_11520 (A0A401ZWP7), KTT_28730 (A0A402A1L4), KTT_28740 (A0A402A1T3), KTT_32380 (A0A402A2V0), KTT_39720 (A0A402A4P3)

Pathway: glycosylphosphatidylinositol-anchor biosynthesis (glycolipid biosynthesis) in Tengunoibacter tsumagoiensis.
